MapMan bin: Cell cycle organisation > mitosis and meiosis > meiotic recombination > DNA strand exchange > RPA presynaptic filament assembly factor complex > component RPA1
Species: Lolium perenne
Database: MapMan bin assignment (PLAZA 5.0)
Identifier: 13.3.5.4.4.1
Parent bin: Cell cycle organisation > mitosis and meiosis > meiotic recombination > DNA strand exchange > RPA presynaptic filament assembly factor complex

Genes assigned to this bin (8):
- V3.Lp_chr1_0G2358
- V3.Lp_chr1_0G3606
- V3.Lp_chr6_0G17452
- V3.Lp_chr1_0G6266
- V3.Lp_chr1_0G910
- V3.Lp_chr4_0G29774
- V3.Lp_chr1_0G914
- V3.Lp_chr1_0G3180
